Alpha-ribazole biosynthesis in Aestuariispira insulae

Class: Nucleoside biosynthesis. Proteins placed by automatic annotation (unreviewed entries).

Sub-pathway: alpha-ribazole from 5,6-dimethylbenzimidazole
Step 1 of 2: nicotinate-nucleotide--dimethylbenzimidazole phosphoribosyltransferase (EC 2.4.2.21). Genes: cobT (DFP90_10928, A0A3D9HDW4)
  5,6-dimethylbenzimidazole + nicotinate beta-D-ribonucleotide = alpha-ribazole 5'-phosphate + nicotinate + H(+) [RHEA:11196]
